# External stimuli response > light > red/far red light > substrate adaptor of  phytochrome signalling SCF ubiquitin ligase (EID1)

Organism: Selaginella moellendorffii
Source: MapMan bin assignment (PLAZA 5.0)

Genes assigned to this bin (1):
- SMO331G0040

Identifier: 26.1.1.4
Parent bin: External stimuli response > light > red/far red light
